DUMP biosynthesis in Piprites chloris

Class: Pyrimidine metabolism. Proteins placed by automatic annotation (unreviewed entries).

Sub-pathway: dUMP from dCTP (dUTP route)
Step 2 of 2: dUTP diphosphatase (EC 3.6.1.23). Genes: Dut (PIPCHL_R09386, A0A7L0INT9)
  dUTP + H2O = dUMP + diphosphate + H(+) [RHEA:10248]
